Organism: Vagococcus silagei. Proteins placed by automatic annotation (unreviewed entries).

Sub-pathway: nicotinate D-ribonucleotide from nicotinate
Step 1 of 1: nicotinate phosphoribosyltransferase (EC 6.3.4.21). Genes: ESZ54_05565 (A0A4S3B3L3)
  5-phospho-alpha-D-ribose 1-diphosphate + nicotinate + ATP + H2O = nicotinate beta-D-ribonucleotide + ADP + phosphate + diphosphate [RHEA:36163]

Sub-pathway: deamido-NAD(+) from nicotinate D-ribonucleotide
Step 1 of 1: nicotinate-nucleotide adenylyltransferase (EC 2.7.7.18). Genes: nadD (ESZ54_02325, A0A4S3B7W6)
  nicotinate beta-D-ribonucleotide + ATP + H(+) = deamido-NAD(+) + diphosphate [RHEA:22860]

Sub-pathway: NAD(+) from deamido-NAD(+) (ammonia route)
Step 1 of 1: NAD(+) synthase (EC 6.3.1.5). Genes: nadE (ESZ54_01340, A0A4S3B551)
  deamido-NAD(+) + NH4(+) + ATP = AMP + diphosphate + NAD(+) + H(+) [RHEA:21188]

Pathway: NAD(+) biosynthesis (cofactor biosynthesis) in Vagococcus silagei.
